Ribosome 30S subunit in Candidatus Desulfobacillus denitrificans

Genome GCA_017347485.1 (Betaproteobacteria); 21 of 21 orthologous groups present.

- RpsA, Ribosomal protein S1 (COG0539): DSYM_20040 (BBO21305.1, 570 aa)
- RpsB, Ribosomal protein S2 (COG0052): DSYM_15270 (BBO20828.1, 247 aa)
- RpsC, Ribosomal protein S3 (COG0092): DSYM_26520 (BBO21953.1, 299 aa)
- RpsD, Ribosomal protein S4 or related protein (COG0522): DSYM_26330 (BBO21934.1, 209 aa)
- RpsE, Ribosomal protein S5 (COG0098): DSYM_26410 (BBO21942.1, 174 aa)
- RpsF, Ribosomal protein S6 (COG0360): DSYM_10980 (BBO20399.1, 131 aa)
- RpsG, Ribosomal protein S7 (COG0049): DSYM_26620 (BBO21963.1, 156 aa)
- RpsH, Ribosomal protein S8 (COG0096): DSYM_26440 (BBO21945.1, 131 aa)
- RpsI, Ribosomal protein S9 (COG0103): DSYM_05200 (BBO19821.1, 129 aa)
- RpsJ, Ribosomal protein S10 (COG0051): DSYM_26590 (BBO21960.1, 103 aa)
- RpsK, Ribosomal protein S11 (COG0100): DSYM_26340 (BBO21935.1, 131 aa)
- RpsL, Ribosomal protein S12 (COG0048): DSYM_26630 (BBO21964.1, 125 aa)
- RpsM, Ribosomal protein S13 (COG0099): DSYM_26350 (BBO21936.1, 120 aa)
- RpsN, Ribosomal protein S14 (COG0199): DSYM_26450 (BBO21946.1, 101 aa)
- RpsO, Ribosomal protein S15P/S13E (COG0184): DSYM_12500 (BBO20551.1, 89 aa)
- RpsP, Ribosomal protein S16 (COG0228): DSYM_22800 (BBO21581.1, 84 aa)
- RpsQ, Ribosomal protein S17 (COG0186): DSYM_26490 (BBO21950.1, 88 aa)
- RpsR, Ribosomal protein S18 (COG0238): DSYM_11000 (BBO20401.1, 93 aa)
- RpsS, Ribosomal protein S19 (COG0185): DSYM_26540 (BBO21955.1, 94 aa)
- RpsT, Ribosomal protein S20 (COG0268): DSYM_10160 (BBO20317.1, 86 aa)
- RpsU, Ribosomal protein S21 (COG0828): DSYM_03720 (BBO19673.1, 70 aa)
